# Multi-process regulation > circadian clock system

Organism: Oropetium thomaeum
Source: MapMan bin assignment (PLAZA 5.0)

Multi-process regulation > circadian clock system > core oscillator protein (LHY/CCA1) (1):
Ot_Chr9_g23149

Multi-process regulation > circadian clock system > transcriptional CCA1 coregulator (CSU4) (1):
Ot_Chr7_gn37589

Multi-process regulation > circadian clock system > evening oscillator protein (TOC1) (1):
Ot_Chr1_g02777

Multi-process regulation > circadian clock system > time-of-day-dependent expressed repressor (PRR) (4):
Ot_Chr2_g06572 Ot_Chr4_g00953 Ot_Chr5_gn36587 Ot_Chr7_gn37539

Multi-process regulation > circadian clock system > morning element regulation (3):
Ot_Chr1_g04730, Ot_Chr3_g09818, Ot_Chr3_g12681

Multi-process regulation > circadian clock system > evening element regulation (11):
Ot_Chr10_g16869, Ot_Chr1_g21132, Ot_Chr2_g05996, Ot_Chr2_g15632, Ot_Chr3_g10068, Ot_Chr3_g22357, Ot_Chr3_g23950, Ot_Chr4_g07432, Ot_Chr4_g19724, Ot_Chr4_gn34897, Ot_Chr5_g04072

Multi-process regulation > circadian clock system > circadian clock regulator (TIC) (1):
Ot_Chr7_g16591

Multi-process regulation > circadian clock system > circadian clock regulator (FIO1) (1):
Ot_Chr1_g14194

Multi-process regulation > circadian clock system > light-dependent circadian clock regulator (XCT) (1):
Ot_Chr2_g06549

Identifier: 27.1
Parent bin: Multi-process regulation
Child terms with annotated genes: Multi-process regulation > circadian clock system > core oscillator protein (LHY/CCA1) (1); Multi-process regulation > circadian clock system > transcriptional CCA1 coregulator (CSU4) (1); Multi-process regulation > circadian clock system > evening oscillator protein (TOC1) (1); Multi-process regulation > circadian clock system > time-of-day-dependent expressed repressor (PRR) (4); Multi-process regulation > circadian clock system > morning element regulation (3); Multi-process regulation > circadian clock system > evening element regulation (11); Multi-process regulation > circadian clock system > circadian clock regulator (TIC) (1); Multi-process regulation > circadian clock system > circadian clock regulator (FIO1) (1); Multi-process regulation > circadian clock system > light-dependent circadian clock regulator (XCT) (1)
